MapMan bin: Protein homeostasis > ubiquitin-proteasome system > ubiquitin-fold protein conjugation > Cullin-based ubiquitylation complexes > CUL4-DDB1 E3 ubiquitin ligase complexes > substrate adaptor activities > COP1-SPA substrate adaptor subcomplex > regulator component SPA
Species: Miscanthus sinensis
Database: MapMan bin assignment (PLAZA 5.0)
Identifier: 19.2.2.8.3.4.4.2
Parent bin: Protein homeostasis > ubiquitin-proteasome system > ubiquitin-fold protein conjugation > Cullin-based ubiquitylation complexes > CUL4-DDB1 E3 ubiquitin ligase complexes > substrate adaptor activities > COP1-SPA substrate adaptor subcomplex

Genes assigned to this bin (4):
Misin06G238000 Misin05G250700 Misin17G247800 Misin16G240100
